Organism: Lysobacter dokdonensis DS-58. Proteins placed by automatic annotation (unreviewed entries).

Sub-pathway: UDP-alpha-D-glucuronate from UDP-alpha-D-glucose
Step 1 of 1: UDP-glucose 6-dehydrogenase (EC 1.1.1.22). Genes: LF41_861 (A0A0A2WPV2)
  UDP-alpha-D-glucose + 2 NAD(+) + H2O = UDP-alpha-D-glucuronate + 2 NADH + 3 H(+) [RHEA:23596]

Pathway: UDP-alpha-D-glucuronate biosynthesis (nucleotide-sugar biosynthesis) in Lysobacter dokdonensis DS-58.
